One subsystem of EMBL GEMs Corynebacterium singulare IBS B52218, a genome-scale metabolic model of Corynebacterium singulare IBS B52218: 21 reactions and 18 genes.
The model file names no subsystems; reactions are grouped by the subsystem or pathway that their identifiers have in BiGG, VMH, KEGG or MetaCyc, so a group may be only a fragment of its pathway.

reaction | equation | compartment | EC | gene rule | PMID
Adenylosuccinate synthase | L-Aspartate + GTP + IMP → N6-(1,2-Dicarboxyethyl)-AMP + GDP + 2 H+ + Phosphate | cytosol | 6.3.4.4 | WP_042532466.1 | -
Adenylsuccinate lyase | N6-(1,2-Dicarboxyethyl)-AMP ⇌ AMP + Fumarate | cytosol | 4.3.2.2 | WP_042532251.1 | -
Adenylosuccinate lyase | (S)-2-[5-Amino-1-(5-phospho-D-ribosyl)imidazole-4-carboxamido]succinate ⇌ 5-Amino-1-(5-Phospho-D-ribosyl)imidazole-4-carboxamide + Fumarate | cytosol | 4.3.2.2 | WP_042532251.1 | -
Phosphoribosylaminoimidazolecarboxamide formyltransferase | 10-Formyltetrahydrofolate + 5-Amino-1-(5-Phospho-D-ribosyl)imidazole-4-carboxamide ⇌ 5-Formamido-1-(5-phospho-D-ribosyl)imidazole-4-carboxamide + 5,6,7,8-Tetrahydrofolate | cytosol | 2.1.2.3 | WP_042530041.1 | -
IMP cyclohydrolase | H2O + IMP ⇌ 5-Formamido-1-(5-phospho-D-ribosyl)imidazole-4-carboxamide | cytosol | 3.5.4.10 | WP_042530041.1 | -
Phosphoribosylglycinamide formyltransferase | 10-Formyltetrahydrofolate + N1-(5-Phospho-D-ribosyl)glycinamide ⇌ N2-Formyl-N1-(5-phospho-D-ribosyl)glycinamide + H+ + 5,6,7,8-Tetrahydrofolate | cytosol | 2.1.2.2 | WP_042530039.1 | -
Phosphoribosylformylglycinamidine synthase | ATP + N2-Formyl-N1-(5-phospho-D-ribosyl)glycinamide + L-Glutamine + H2O → ADP + 2-(Formamido)-N1-(5-phospho-D-ribosyl)acetamidine + L-Glutamate + H+ + Phosphate | cytosol | 6.3.5.3 | WP_042532231.1 and WP_042532233.1 | -
Phosphoribosylaminoimidazole synthase | ATP + 2-(Formamido)-N1-(5-phospho-D-ribosyl)acetamidine → ADP + 5-amino-1-(5-phospho-D-ribosyl)imidazole + 2 H+ + Phosphate | cytosol | 6.3.3.1 | WP_042532205.1 | -
Aspartate carbamoyltransferase | L-Aspartate + Carbamoyl phosphate → N-Carbamoyl-L-aspartate + H+ + Phosphate | cytosol | 2.1.3.2 | WP_042530701.1 | -
Dihydroorotase | (S)-Dihydroorotate + H2O ⇌ N-Carbamoyl-L-aspartate + H+ | cytosol | 3.5.2.3 | WP_042530703.1 | -
CTP synthase (glutamine) | ATP + L-Glutamine + H2O + UTP → ADP + CTP + L-Glutamate + 2 H+ + Phosphate | cytosol | 6.3.4.2 | - | -
Dihydoorotic acid dehydrogenase (quinone8) | (S)-Dihydroorotate + Ubiquinone-8 → Orotate + Ubiquinol-8 | cytosol | - | WP_005390938.1 | -
Orotate phosphoribosyltransferase | Orotidine 5'-phosphate + Diphosphate ⇌ Orotate + 5-Phospho-alpha-D-ribose 1-diphosphate | cytosol | 2.4.2.10 | WP_042532479.1 | -
Glutamine phosphoribosyldiphosphate amidotransferase | L-Glutamine + H2O + 5-Phospho-alpha-D-ribose 1-diphosphate → L-Glutamate + Diphosphate + 5-Phospho-beta-D-ribosylamine | cytosol | 2.4.2.14 | WP_042531464.1 or WP_042532206.1 | -
Phosphoribosylglycinamide synthase | ATP + Glycine + 5-Phospho-beta-D-ribosylamine ⇌ ADP + N1-(5-Phospho-D-ribosyl)glycinamide + H+ + Phosphate | cytosol | 6.3.4.13 | WP_042532253.1 | -
GAR transformylase-T | ATP + Formate + N1-(5-Phospho-D-ribosyl)glycinamide → ADP + N2-Formyl-N1-(5-phospho-D-ribosyl)glycinamide + H+ + Phosphate | cytosol | 2.1.2.- | WP_084226212.1 | -
Dihydroorotic acid (menaquinone-8) | (S)-Dihydroorotate + Menaquinone 8 → Menaquinol 8 + Orotate | cytosol | - | WP_005390938.1 | -
IMP dehydrogenase | H2O + IMP + NAD+ → H+ + NADH + Xanthosine 5'-phosphate | cytosol | 1.1.1.205 | WP_042530334.1 | -
GMP synthase | ATP + L-Glutamine + H2O + Xanthosine 5'-phosphate → AMP + L-Glutamate + GMP + 2 H+ + Diphosphate | cytosol | 6.3.5.2 | WP_042529446.1 | -
Orotidine-5'-phosphate decarboxylase | H+ + Orotidine 5'-phosphate → CO2 + UMP | cytosol | 4.1.1.23 | WP_042530707.1 | -
Phosphoribosylaminoimidazolesuccinocarboxamide synthase | 5-amino-1-(5-phospho-D-ribosyl)imidazole-4-carboxylate + L-Aspartate + ATP → (S)-2-[5-Amino-1-(5-phospho-D-ribosyl)imidazole-4-carboxamido]succinate + ADP + H+ + Phosphate | cytosol | 6.3.2.6 | - | -

Genes: WP_042532251.1, WP_042532466.1, WP_042530041.1, WP_042530701.1, WP_005390938.1, WP_042530703.1, WP_042530039.1, WP_084226212.1, WP_042531464.1, WP_042532206.1, WP_042529446.1, WP_042530334.1, WP_042530707.1, WP_042532479.1, WP_042532253.1, WP_042532205.1, WP_042532231.1, WP_042532233.1

Subsystem: Purine and Pyrimidine Biosynthesis